# Virion - Flavivirus and Alphavirus - Phaenicophaeus curvirostris (chestnut-breasted malkoha)
KEGG pathway pcur03264
Organism: Phaenicophaeus curvirostris (chestnut-breasted malkoha) (Eukaryotes > Animals > Birds > other Neoaves)
Derived from the reference map by orthology, which does not show that the pathway is active here.
Only part of this genome's gene assignments is listed here.
Class: Genetic Information Processing > Information processing in viruses

Genes:
TYRO3 (138721174): TYRO3 protein tyrosine kinase 3 [K05116; EC 2.7.10.1]
138734056: C-type lectin domain family 4 member L/M [K06563]
